Carbohydrate-active enzymes of one genome, by CAZy family (locus or protein name [GenBank protein]).
Glycoside Hydrolases (GH) in 9 proteins; GlycosylTransferases (GT) in 53 proteins; Carbohydrate Esterases (CE) in 4 proteins; Carbohydrate-Binding Modules (CBM) in 6 proteins

GH3 (1): H0I49_04230 [QRE33730.1]
GH5 (1): H0I49_05350 [QRE33925.1]
GH13 (1): H0I49_01585 [QRE33248.1]
GH23 (1): H0I49_08055 [QRE32152.1]
GH23+CBM50+CBM50+CBM50+CBM50 (1): H0I49_00155 [QRE32987.1]
GH25 (1): H0I49_10190 [QRE32540.1]
GH73 (1): H0I49_07500 [QRE32046.1]
GH73+CBM50 (1): H0I49_10025 [QRE32508.1]
GH171 (1): H0I49_10965 [QRE32678.1]
GT2 (23): H0I49_10850 [QRE32662.1]; H0I49_06175 [QRE31793.1]; H0I49_01820 [QRE33292.1]; H0I49_06155 [QRE31789.1]; H0I49_10305 [QRE32559.1]; H0I49_10425 [QRE32581.1]; H0I49_05365 [QRE33928.1]; H0I49_00860 [QRE33116.1]; H0I49_10250 [QRE32549.1]; H0I49_10300 [QRE32558.1]; H0I49_07135 [QRE31976.1]; H0I49_10320 [QRE32562.1]; H0I49_10255 [QRE32550.1]; H0I49_01095 [QRE33160.1]; H0I49_07290 [QRE32005.1]; H0I49_12405 [QRE32944.1]; H0I49_06195 [QRE31797.1]; H0I49_03375 [QRE33568.1]; H0I49_04770 [QRE33815.1]; H0I49_06145 [QRE31787.1]; H0I49_11285 [QRE32738.1]; H0I49_10855 [QRE32663.1]; H0I49_07285 [QRE32004.1]
GT4 (10): H0I49_04250 (BshA) [QRE33733.1]; H0I49_10310 [QRE32560.1]; H0I49_10230 [QRE32545.1]; H0I49_06140 [QRE31786.1]; H0I49_10260 [QRE32551.1]; H0I49_10235 [QRE32546.1]; H0I49_07300 [QRE32007.1]; H0I49_06180 [QRE31794.1]; H0I49_07970 [QRE32136.1]; H0I49_10400 [QRE32576.1]
GT5 (1): H0I49_00595 (fragment) [QRE33069.1]
GT9 (1): H0I49_12370 [QRE34155.1]
GT19 (1): H0I49_11655 (LpxB) [QRE32809.1]
GT28 (2): MurG, partial (fragment) [QED41599.1]; H0I49_08270 (MurG) [QRE32192.1]
GT30 (1): H0I49_09370 [QRE32388.1]
GT51 (4): H0I49_11750 (MtgA) [QRE32824.1]; H0I49_00550 [QRE33060.1]; H0I49_11170 (PbpC) [QRE32718.1]; H0I49_00185 [QRE32993.1]
GT119 (2): H0I49_12120 [QRE32894.1]; H0I49_08275 [QRE32193.1]
GTnc (8): H0I49_10290 [QRE32556.1]; H0I49_04155 (fragment) [QRE34081.1]; H0I49_02400 [QRE33397.1]; H0I49_05345 [QRE33924.1]; H0I49_09565 [QRE32424.1]; H0I49_07305 [QRE32008.1]; H0I49_06975 [QRE31946.1]; H0I49_10325 [QRE32563.1]
CE4 (2): H0I49_11315 [QRE32744.1]; H0I49_01525 [QRE33240.1]
CE11 (1): H0I49_05160 [QRE33889.1]
CE14 (1): H0I49_03715 (Bshb1) [QRE33631.1]
CBM50 (1): H0I49_10755 (LysM) [QRE32645.1]
CBM50+CBM50+CBM50 (2): H0I49_10090 [QRE32520.1]; H0I49_07455 [QRE32037.1]
CBM50+CBM50+CBM50+CBM50 (1): H0I49_07460 [QRE32038.1]

The entry described above is Flavobacterium psychrophilum FPS-S10.